Pathway: Platelet activation - Macrotis lagotis (bilby)
KEGG pathway mlao04611
Organism: Macrotis lagotis (bilby) (Eukaryotes > Animals > Mammals > other Metatheria)
Genes are placed on KEGG's reference pathway by orthology. The organism may not use every step.
Only part of this genome's gene assignments is listed here.
Class: Organismal Systems > Immune system

Platelets play a key and beneficial role for primary hemostasis on the disruption of the integrity of vessel wall. Platelet adhesion and activation at sites of vascular wall injury is initiated by adhesion to adhesive macromolecules, such as collagen and von Willebrand factor (vWF), or by soluble platelet agonists, such as ADP, thrombin, and thromboxane A2. Different receptors are stimulated by various agonists, almost converging in increasing intracellular Ca2+ concentration that stimulate platelet shape change and granule secretion and ultimately induce the "inside-out" signaling process leading to activation of the ligand-binding function of integrin alpha IIb beta 3. Binding of alpha IIb beta 3 to its ligands, mainly fibrinogen, mediates platelet adhesion and aggregation and triggers "outside-in" signaling, resulting in platelet spreading, additional granule secretion, stabilization of platelet adhesion and aggregation, and clot retraction.

Interactions and regulation (reference wiring, genes placed by orthology)
* Thromboxane A2 activates TBXA2R.
* TBXA2R activates GNA13 and 141496428 [GNAQ].
* GNA13 activates ARHGEF1/ARHGEF12.
* ARHGEF1/ARHGEF12 activates RHOA.
* RHOA activates ROCK1/ROCK2.
* ROCK1/ROCK2 activates PPP1CC group (PPP1CC, PPP1CB, PPP1CA, PPP1R12A, 141515072 [PPP1C]) by phosphorylation.
* 141496428 [GNAQ] activates PLCB4 group (PLCB4, PLCB1, PLCB3, PLCB2).
* PLCB4 group activates D-myo-Inositol 1,4,5-trisphosphate and Diacylglycerol.
* D-myo-Inositol 1,4,5-trisphosphate activates ITPR1/ITPR2.
* Diacylglycerol activates PRKCZ/PRKCI and RASGRP1/RASGRP2.
* RASGRP1/RASGRP2 activates RAP1A/RAP1B/141499243 [RAP1B].
* RASGRP1/RASGRP2 indirectly activates PLA2G4A group (PLA2G4A, PLA2G4D, 141522071 [PLA2G4], 141522077 [PLA2G4]).
* RAP1A/RAP1B/141499243 [RAP1B] activates APBB1IP.
* APBB1IP activates TLN1/TLN2.
* TLN1/TLN2 activates ITGA2B/ITGB3.
* ITGA2B/ITGB3 activates GNA13.
* ITGA2B/ITGB3 binds FGB/FGG.
* GNA13 activates SRC.
* SRC activates ARHGAP35/141509564 [ARHGAP35] by phosphorylation.
* ARHGAP35/141509564 [ARHGAP35] inhibits RHOA.
* PLA2G4A group activates Arachidonate.
* PRKCZ/PRKCI activates RAP1A/RAP1B/141499243 [RAP1B].
* F2 activates F2R/F2RL3.
* F2R/F2RL3 activates GNA13 and 141496428 [GNAQ].
* ADP activates P2RY1 and P2RY12.
* P2RY1 activates 141496428 [GNAQ].
* P2RY12 activates GNAI3/GNAI1/GNAI2.
* GNAI3/GNAI1/GNAI2 activates PIK3CG/PIK3R5.
* GNAI3/GNAI1/GNAI2 inhibits ADCY1 group (ADCY1, ADCY2, ADCY3, ADCY4, ADCY5, ADCY6, ADCY7, ADCY8, ADCY9).
* ADCY1 group activates 3',5'-Cyclic AMP.
* 3',5'-Cyclic AMP inhibits ITPR1/ITPR2.
* 3',5'-Cyclic AMP activates PRKACA/PRKACB/141500013 [PKA].
* PRKACA/PRKACB/141500013 [PKA] activates VASP by phosphorylation.
* Calcium cation activates MYLK4/MYLK3/MYLK and RASGRP1/RASGRP2.
* FERMT3 activates ITGA2B/ITGB3.
* COL1A2/COL1A1 activates ITGA2/ITGB1/141504164 [ITGB1].
* ITGA2/ITGB1/141504164 [ITGB1] activates PIK3CA group (PIK3CA, PIK3CB, PIK3CD, PIK3R1, PIK3R2, PIK3R3).
* PIK3CA group indirectly activates the complex of BTK + PLCG2 and AKT1/AKT2/AKT3.
* AKT1/AKT2/AKT3 activates NOS3 by phosphorylation.
* NOS3 activates Nitric oxide.
* Nitric oxide activates GUCY1A2 group (GUCY1A2, GUCY1A1, GUCY1B1, 141508501 [GUCY1B]).
* GUCY1A2 group activates 3',5'-Cyclic GMP.
* 3',5'-Cyclic GMP activates PRKG1/PRKG2.
* PRKG1/PRKG2 activates MAPK11 group (MAPK11, MAPK12, MAPK13, MAPK14).
* MAPK11 group activates MAPK3/MAPK1.
* MAPK3/MAPK1 indirectly activates PLA2G4A group.
* Prostaglandin I2 activates PTGIR.
* PTGIR activates GNAS.
* GNAS activates ADCY1 group.
* FYN activates FCER1G by phosphorylation.
* FCER1G binds SYK.
* FCER1G activates PIK3CA group.
* LYN activates FCER1G by phosphorylation.
* Phosphatidylinositol-3,4,5-trisphosphate activates RASGRP1/RASGRP2 and AKT1/AKT2/AKT3.
* SYK activates PLCG2.
* PLCG2 activates D-myo-Inositol 1,4,5-trisphosphate and Diacylglycerol.
* ADAMTS13 inhibits VWF.
* PTGS1 activates Prostaglandin H2 and Prostaglandin G2.
* TBXAS1 activates Thromboxane A2.

Genes
* PTGS1 (141505641): prostaglandin-endoperoxide synthase 1 [K00509; EC 1.14.99.1]
* MYLK4 (141496967): myosin-light-chain kinase [K00907; EC 2.7.11.18]
* MYLK3 (141505524): myosin-light-chain kinase [K00907; EC 2.7.11.18]
* MYLK (141507225): myosin-light-chain kinase [K00907; EC 2.7.11.18]
* PIK3CA (141490744): phosphatidylinositol-4,5-bisphosphate 3-kinase catalytic subunit alpha/beta/delta [K00922; EC 2.7.1.153]
* PIK3CB (141507321): phosphatidylinositol-4,5-bisphosphate 3-kinase catalytic subunit alpha/beta/delta [K00922; EC 2.7.1.153]
* PIK3CD (141509177): phosphatidylinositol-4,5-bisphosphate 3-kinase catalytic subunit alpha/beta/delta [K00922; EC 2.7.1.153]
* F2 (141518507): coagulation factor II (thrombin) [K01313; EC 3.4.21.5]
* TBXAS1 (141492869): thromboxane-A synthase [K01832; EC 5.3.99.5]
* PIK3R1 (141498262): phosphoinositide-3-kinase regulatory subunit alpha/beta/delta [K02649]
* PIK3R2 (141501125): phosphoinositide-3-kinase regulatory subunit alpha/beta/delta [K02649]
* PIK3R3 (141512534): phosphoinositide-3-kinase regulatory subunit alpha/beta/delta [K02649]
* VWF (141493284): von Willebrand factor [K03900]
* FGB (141517767): fibrinogen beta chain [K03904]
* FGG (141517764): fibrinogen gamma chain [K03905]
* F2R (141503362): coagulation factor II (thrombin) receptor [K03914]
* F2RL3 (141500890): coagulation factor II (thrombin) receptor-like 3 [K04236]
* PTGIR (141509573): prostacyclin receptor [K04263]
* TBXA2R (141500729): thromboxane A2 receptor [K04264]
* P2RY1 (141490644): P2Y purinoceptor 1 [K04270]
* P2RY12 (141490785): P2Y purinoceptor 12 [K04298]
* 141500013: protein kinase A [K04345; EC 2.7.11.11]
* PRKACA (141500440): protein kinase A [K04345; EC 2.7.11.11]
* PRKACB (141512685): protein kinase A [K04345; EC 2.7.11.11]
* RASGRP1 (141522014): RAS guanyl-releasing protein 1 [K04350]
* RAP1A (141488399): Ras-related protein Rap-1A [K04353]
* MAPK3 (141495705): mitogen-activated protein kinase 1/3 [K04371; EC 2.7.11.24]
* MAPK1 (141502056): mitogen-activated protein kinase 1/3 [K04371; EC 2.7.11.24]
* MAPK11 (141515526): p38 MAP kinase [K04441; EC 2.7.11.24]
* MAPK12 (141515527): p38 MAP kinase [K04441; EC 2.7.11.24]
* MAPK13 (141523336): p38 MAP kinase [K04441; EC 2.7.11.24]
* MAPK14 (141523339): p38 MAP kinase [K04441; EC 2.7.11.24]
* AKT1 (141506437): RAC serine/threonine-protein kinase [K04456; EC 2.7.11.1]
* AKT2 (141509479): RAC serine/threonine-protein kinase [K04456; EC 2.7.11.1]
* AKT3 (141513246): RAC serine/threonine-protein kinase [K04456; EC 2.7.11.1]
* RHOA (141495984): Ras homolog gene family, member A [K04513]
* ROCK1 (141503466): Rho-associated protein kinase 1 [K04514; EC 2.7.11.39]
* GNAI3 (141488353): guanine nucleotide-binding protein G(i) subunit alpha [K04630]
* GNAI1 (141493117): guanine nucleotide-binding protein G(i) subunit alpha [K04630]
* GNAI2 (141496010): guanine nucleotide-binding protein G(i) subunit alpha [K04630]
* GNAS (141504944): guanine nucleotide-binding protein G(s) subunit alpha [K04632]
* 141496428: guanine nucleotide-binding protein G(q) subunit alpha [K04634]
* GNA13 (141514171): guanine nucleotide-binding protein subunit alpha-13 [K04639]
* ITPR1 (141496290): inositol 1,4,5-triphosphate receptor type 1 [K04958]
* ITPR2 (141494213): inositol 1,4,5-triphosphate receptor type 2 [K04959]
* FYN (141487819): tyrosine-protein kinase Fyn [K05703; EC 2.7.10.2]
* SRC (141505773): tyrosine-protein kinase Src [K05704; EC 2.7.10.2]
* ITGB1 (141492634): integrin beta 1 [K05719]
* 141504164: integrin beta 1 [K05719]
* ARHGAP35 (141509563): glucocorticoid receptor DNA-binding factor 1 [K05732]
* 141509564: glucocorticoid receptor DNA-binding factor 1 [K05732]
* LYN (141497294): tyrosine-protein kinase Lyn [K05854; EC 2.7.10.2]
* SYK (141500571): spleen tyrosine kinase [K05855; EC 2.7.10.2]
* PLCB4 (141504452): phosphatidylinositol phospholipase C, beta [K05858; EC 3.1.4.11]
* PLCB1 (141504455): phosphatidylinositol phospholipase C, beta [K05858; EC 3.1.4.11]
* PLCB3 (141518832): phosphatidylinositol phospholipase C, beta [K05858; EC 3.1.4.11]
* PLCB2 (141522028): phosphatidylinositol phospholipase C, beta [K05858; EC 3.1.4.11]
* PLCG2 (141504622): phosphatidylinositol phospholipase C, gamma-2 [K05859; EC 3.1.4.11]
* PRKCI (141490715): atypical protein kinase C iota type [K06069; EC 2.7.11.13]
* COL1A2 (141493586): collagen type I alpha [K06236]
* COL1A1 (141513932): collagen type I alpha [K06236]
* PPP1CC (141501573): serine/threonine-protein phosphatase PP1 catalytic subunit [K06269; EC 3.1.3.16]
* PPP1CB (141504658): serine/threonine-protein phosphatase PP1 catalytic subunit [K06269; EC 3.1.3.16]
* 141515072: serine/threonine-protein phosphatase PP1 catalytic subunit [K06269; EC 3.1.3.16]
* PPP1CA (141518690): serine/threonine-protein phosphatase PP1 catalytic subunit [K06269; EC 3.1.3.16]
* PPP1R12A (141515154): protein phosphatase 1 regulatory subunit 12A [K06270]
* TLN1 (141495170): talin [K06271]
* TLN2 (141521591): talin [K06271]
* VASP (141509606): vasodilator-stimulated phosphoprotein [K06274]
* ITGA2B (141513955): integrin alpha 2B [K06476]
* ITGA2 (141501760): integrin alpha 2 [K06481]
* ITGB3 (141514005): integrin beta 3 [K06493]
* BTK (141503202): Bruton agammaglobulinemia tyrosine kinase [K07370; EC 2.7.10.2]
* PRKG1 (141520616): cGMP-dependent protein kinase 1 [K07376; EC 2.7.11.12]
* ARHGEF12 (141507538): Rho guanine nucleotide exchange factor 12 [K07532]
* 141499243: Ras-related protein Rap-1B [K07836]
* RAP1B (141514920): Ras-related protein Rap-1B [K07836]
* FCER1G (141488235): high affinity immunoglobulin epsilon receptor subunit gamma [K07983]
* ADCY1 (141496106): adenylate cyclase 1 [K08041; EC 4.6.1.1]
* ADCY2 (141496820): adenylate cyclase 2 [K08042; EC 4.6.1.1]
* ADCY3 (141504742): adenylate cyclase 3 [K08043; EC 4.6.1.1]
* ADCY4 (141521833): adenylate cyclase 4 [K08044; EC 4.6.1.1]
* ADCY5 (141507221): adenylate cyclase 5 [K08045; EC 4.6.1.1]
* ADCY6 (141514886): adenylate cyclase 6 [K08046; EC 4.6.1.1]
* ADCY7 (141505487): adenylate cyclase 7 [K08047; EC 4.6.1.1]
* ADCY8 (141499688): adenylate cyclase 8 [K08048; EC 4.6.1.1]
* ADCY9 (141495487): adenylate cyclase 9 [K08049; EC 4.6.1.1]
* SNAP23 (141522091): synaptosomal-associated protein 23 [K08508]
* VAMP8 (141495300): vesicle-associated membrane protein 8 [K08512]
* ADAMTS13 (141505191): a disintegrin and metalloproteinase with thrombospondin motifs 13 [K08627; EC 3.4.24.87]
* GUCY1A2 (141508202): guanylate cyclase soluble subunit alpha [K12318; EC 4.6.1.2]
* GUCY1A1 (141517756): guanylate cyclase soluble subunit alpha [K12318; EC 4.6.1.2]
* 141508501: guanylate cyclase soluble subunit beta [K12319; EC 4.6.1.2]
* GUCY1B1 (141517754): guanylate cyclase soluble subunit beta [K12319; EC 4.6.1.2]
* ARHGEF1 (141509681): Rho guanine nucleotide exchange factor 1 [K12330]
* RASGRP2 (141518818): RAS guanyl-releasing protein 2 [K12361]
* NOS3 (141492727): nitric-oxide synthase, endothelial [K13242; EC 1.14.13.39]
* STIM1 (141508586): stromal interaction molecule 1 [K16059]
* PLA2G4A (141512903): cytosolic phospholipase A2 [K16342; EC 3.1.1.4]
* PLA2G4D (141520278): cytosolic phospholipase A2 [K16342; EC 3.1.1.4]
* 141522071: cytosolic phospholipase A2 [K16342; EC 3.1.1.4]
* 141522077: cytosolic phospholipase A2 [K16342; EC 3.1.1.4]
* FERMT3 (141518835): kindlin 3 [K17084]
* ROCK2 (141502757): Rho-associated protein kinase 2 [K17388; EC 2.7.11.39]
* APBB1IP (141492592): amyloid beta A4 precursor protein-binding family B member 1-interacting protein [K17704]
* PRKCZ (141509284): atypical protein kinase C zeta type [K18952; EC 2.7.11.13]
* PRKG2 (141517516): cGMP-dependent protein kinase 2 [K19477; EC 2.7.11.12]
* PIK3CG (141493074): phosphatidylinositol-4,5-bisphosphate 3-kinase catalytic subunit gamma [K21289; EC 2.7.1.153]
* PIK3R5 (141514638): phosphoinositide-3-kinase regulatory subunit 5/6 [K21290]
